Organism: Aliidiomarina halalkaliphila. Proteins placed by automatic annotation (unreviewed entries).

Sub-pathway: GMP from XMP (L-Gln route)
Step 1 of 1: GMP synthase (glutamine-hydrolyzing) (EC 6.3.5.2). Genes: guaA (FM042_05585, A0A552X5L2)
  XMP + L-glutamine + ATP + H2O = GMP + L-glutamate + AMP + diphosphate + 2 H(+) [RHEA:11680]

Pathway: GMP biosynthesis (purine metabolism) in Aliidiomarina halalkaliphila.
